A KEGG organism pathway
Organism: Sellimonas catena (Prokaryotes > Bacteria > Clostridia > Sellimonas)
Projected from a reference pathway through KEGG orthologs, so not all of it need apply to this organism.
Only part of this genome's gene assignments is listed here.

Reaction sequence 1 (genes listed for only part of it)
Step 1: Glycine + Lipoylprotein => [Protein]-S8-aminomethyldihydrolipoyllysine + CO2. Reaction R03425.
Step 2: [Protein]-S8-aminomethyldihydrolipoyllysine + Tetrahydrofolate <=> Dihydrolipoylprotein + 5,10-Methylenetetrahydrofolate + Ammonia (R04125, EC 2.1.2.10). Catalysed by glycine cleavage system T protein (aminomethyltransferase): gcvT (ACI3DN_07695).
Step 3: Dihydrolipoylprotein => Lipoylprotein. Dihydrolipoylprotein + NAD+ <=> Lipoylprotein + NADH + H+ (R03815, EC 1.8.1.4). Catalysed by dihydrolipoyl dehydrogenase: lpdA (ACI3DN_07720).
Step 4: From the substrate of step 2: Glycine + Tetrahydrofolate => Ammonia + 5,10-Methylenetetrahydrofolate. Glycine + Tetrahydrofolate + NAD+ <=> 5,10-Methylenetetrahydrofolate + Ammonia + CO2 + NADH + H+ (R01221, EC 1.4.1.27). Catalysed by dihydrolipoyl dehydrogenase: lpdA; glycine cleavage system T protein (aminomethyltransferase): gcvT; glycine cleavage system H protein: gcvH (ACI3DN_07700).

Further reactions
  4-Phospho-L-aspartate => L-Aspartate 4-semialdehyde. L-Aspartate 4-semialdehyde + Orthophosphate + NADP+ <=> 4-Phospho-L-aspartate + NADPH + H+ (R02291, EC 1.2.1.11). Catalysed by aspartate-semialdehyde dehydrogenase: asd (ACI3DN_17520).
  O-Phospho-L-homoserine => L-Threonine. O-Phospho-L-homoserine + H2O <=> L-Threonine + Orthophosphate (R01466, EC 4.2.3.1). Catalysed by threonine synthase: thrC (ACI3DN_18660).
  Glycine <=> L-Serine. 5,10-Methylenetetrahydrofolate + Glycine + H2O <=> Tetrahydrofolate + L-Serine (R00945, EC 2.1.2.1). Catalysed by glycine hydroxymethyltransferase: glyA (ACI3DN_07690), glyA (ACI3DN_15350).
  L-Serine => Pyruvate. L-Serine <=> Pyruvate + Ammonia (R00220, EC 4.3.1.17, 4.3.1.19). Catalysed by L-serine dehydratase: sdaAB (ACI3DN_08615), sdaAA (ACI3DN_08620); threonine dehydratase: ilvA (ACI3DN_17195).
  3-Phosphonooxypyruvate <=> O-Phospho-L-serine. O-Phospho-L-serine + 2-Oxoglutarate <=> 3-Phosphonooxypyruvate + L-Glutamate (R04173, EC 2.6.1.52). Catalysed by phosphoserine aminotransferase: serC (ACI3DN_15215).
  L-Threonine => 2-Oxobutanoate. L-Threonine <=> 2-Oxobutanoate + Ammonia (R00996, EC 4.3.1.19). Catalysed by threonine dehydratase: ilvA.
  L-Threonine => L-2-Amino-3-oxobutanoic acid. L-Threonine + NAD+ <=> L-2-Amino-3-oxobutanoic acid + NADH + H+ (R01465, EC 1.1.1.103). Catalysed by threonine 3-dehydrogenase: tdh (ACI3DN_18590).
  L-Serine => L-Tryptophan. L-Serine + Indoleglycerol phosphate <=> L-Tryptophan + D-Glyceraldehyde 3-phosphate + H2O (R02722, EC 4.2.1.20). Catalysed by tryptophan synthase alpha chain: trpA (ACI3DN_11665).
  2-Phospho-D-glycerate <=> 3-Phospho-D-glycerate (R01518, EC 5.4.2.12). Catalysed by 2,3-bisphosphoglycerate-independent phosphoglycerate mutase: gpmI (ACI3DN_17420).
  Links Trimethylamine and Betaine. Acetyl phosphate + Trimethylamine + Thioredoxin disulfide + H2O <=> Betaine + Orthophosphate + Thioredoxin (R07228, EC 1.21.4.4). Catalysed by glycine/sarcosine/betaine reductase complex component A: grdA (ACI3DN_14105); glycine/sarcosine/betaine reductase complex component C subunit alpha: grdD (ACI3DN_14095); glycine/sarcosine/betaine reductase complex component C subunit beta: grdC (ACI3DN_14100).

The pathway described above: Glycine, serine and threonine metabolism - Sellimonas catena
KEGG pathway scaz00260
Class: Metabolism > Amino acid metabolism

Serine is derived from 3-phospho-D-glycerate, an intermediate of glycolysis, and glycine is derived from serine. Threonine is an essential amino acid, which animals cannot synthesize. In bacteria and plants, threonine is derived from aspartate.
